Organism: Asparagus officinalis
Source: MapMan bin assignment (PLAZA 5.0)

Genes assigned to this bin (5):
evm.TU.AsparagusV1_05.3203.V1.1, evm.TU.AsparagusV1_Unassigned.228.V1.1, evm.TU.AsparagusV1_04.1344.V1.1, evm.TU.AsparagusV1_05.3214.V1.1, evm.TU.AsparagusV1_05.682.V1.1

MapMan bin: Lipid metabolism > lipid degradation > triacylglycerol lipase activities > diacyl-/triacylglycerol lipase activities > lipase (LIP)
Identifier: 5.7.1.2.2
Parent bin: Lipid metabolism > lipid degradation > triacylglycerol lipase activities > diacyl-/triacylglycerol lipase activities
